Pathway: Glycine, serine and threonine metabolism - Asterias amurensis (Northern Pacific seastar)
KEGG pathway aamu00260
Organism: Asterias amurensis (Northern Pacific seastar) (Eukaryotes > Animals > other Deuterostomes > Echinoderms)
The steps and any description are KEGG's general ones. This genome's genes are matched to them by orthology.
Only part of this genome's gene assignments is listed here.
Class: Metabolism > Amino acid metabolism

## Serine biosynthesis, glycerate-3P => serine (module M00020, complete in this genome)
1) 3-Phospho-D-glycerate <=> 3-Phosphonooxypyruvate. 3-Phospho-D-glycerate + NAD+ <=> 3-Phosphonooxypyruvate + NADH + H+ (R01513, EC 1.1.1.95). Catalysed by D-3-phosphoglycerate dehydrogenase / 2-oxoglutarate reductase: 139948625.
2) 3-Phosphonooxypyruvate <=> O-Phospho-L-serine. O-Phospho-L-serine + 2-Oxoglutarate <=> 3-Phosphonooxypyruvate + L-Glutamate (R04173, EC 2.6.1.52). Catalysed by phosphoserine aminotransferase: 139937481.
3) O-Phospho-L-serine => L-Serine. O-Phospho-L-serine + H2O <=> L-Serine + Orthophosphate (R00582, EC 3.1.3.3). Catalysed by phosphoserine phosphatase: 139938540.

## Betaine biosynthesis, choline => betaine (module M00555, complete in this genome)
1) Choline => Betaine aldehyde. Choline + Acceptor <=> Betaine aldehyde + Reduced acceptor (R01025, EC 1.1.99.1). Catalysed by choline dehydrogenase: 139952258.
2) Betaine aldehyde => Betaine. Betaine aldehyde + NAD+ + H2O <=> Betaine + NADH + 2 H+ (R02565, EC 1.2.1.8). Catalysed by aldehyde dehydrogenase family 7 member A1: 139942021. Alternatively: Betaine aldehyde + NADP+ + H2O <=> Betaine + NADPH + 2 H+ (R02566, EC 1.2.1.8). Catalysed by aldehyde dehydrogenase family 7 member A1: 139942021.

## Glycine cleavage system (module M00621, complete in this genome)
1) Glycine + Lipoylprotein <=> [Protein]-S8-aminomethyldihydrolipoyllysine + CO2 (R03425, EC 1.4.4.2). Catalysed by glycine cleavage system P protein (glycine dehydrogenase): 139945825.
2) [Protein]-S8-aminomethyldihydrolipoyllysine + Tetrahydrofolate <=> Dihydrolipoylprotein + 5,10-Methylenetetrahydrofolate + Ammonia (R04125, EC 2.1.2.10). Catalysed by glycine cleavage system T protein (aminomethyltransferase): 139933924.
3) Dihydrolipoylprotein => Lipoylprotein. Dihydrolipoylprotein + NAD+ <=> Lipoylprotein + NADH + H+ (R03815, EC 1.8.1.4). Catalysed by dihydrolipoyl dehydrogenase: 139951567.
4) From the substrate of step 2: Glycine + Tetrahydrofolate => Ammonia + 5,10-Methylenetetrahydrofolate. Glycine + Tetrahydrofolate + NAD+ <=> 5,10-Methylenetetrahydrofolate + Ammonia + CO2 + NADH + H+ (R01221, EC 1.4.1.27). Catalysed by glycine cleavage system P protein (glycine dehydrogenase): 139945825; dihydrolipoyl dehydrogenase: 139951567; glycine cleavage system T protein (aminomethyltransferase): 139933924; glycine cleavage system H protein: 139934470.

## Betaine metabolism, animals, betaine => glycine (module M00974, complete in this genome)
1) Betaine => N,N-Dimethylglycine. Betaine + L-Homocysteine <=> N,N-Dimethylglycine + L-Methionine (R02821, EC 2.1.1.5). Catalysed by betaine-homocysteine S-methyltransferase: 139941757, 139943076, 139946702, 139946703.
2) N,N-Dimethylglycine => Sarcosine. N,N-Dimethylglycine + Tetrahydrofolate + Electron-transferring flavoprotein <=> Sarcosine + 5,10-Methylenetetrahydrofolate + Reduced electron-transferring flavoprotein (R01565, EC 1.5.8.4). Catalysed by dimethylglycine dehydrogenase: 139942119.
3) Sarcosine => Glycine. Sarcosine + Tetrahydrofolate + Electron-transferring flavoprotein <=> Glycine + 5,10-Methylenetetrahydrofolate + Reduced electron-transferring flavoprotein (R00611, EC 1.5.8.3). Catalysed by sarcosine dehydrogenase: 139948204.

## Cysteine biosynthesis, homocysteine + serine => cysteine (module M00338, complete in this genome)
1) L-Serine + L-Homocysteine => L-Cystathionine. L-Serine + L-Homocysteine <=> L-Cystathionine + H2O (R01290, EC 4.2.1.22). Catalysed by cystathionine beta-synthase: 139951307, 139951311.
2) L-Cystathionine <=> L-Cysteine. L-Cystathionine + H2O <=> L-Cysteine + Ammonia + 2-Oxobutanoate (R01001, EC 4.4.1.1). Catalysed by cystathionine gamma-lyase: 139946166.

## Creatine pathway (module M00047, complete in this genome)
1) L-Arginine => Guanidinoacetate. L-Arginine + Glycine <=> L-Ornithine + Guanidinoacetate (R00565, EC 2.1.4.1). Catalysed by glycine amidinotransferase: 139949609.
2) Guanidinoacetate => Creatine. S-Adenosyl-L-methionine + Guanidinoacetate <=> S-Adenosyl-L-homocysteine + Creatine (R01883, EC 2.1.1.2). Catalysed by guanidinoacetate N-methyltransferase: 139937491.
3) Creatine => Phosphocreatine. ATP + Creatine <=> ADP + Phosphocreatine (R01881, EC 2.7.3.2). Catalysed by creatine kinase M-type: 139941598.
4) Phosphocreatine => Creatinine. Phosphocreatine <=> Creatinine + Orthophosphate (R07420). Non-enzymatic.

## Further reactions
Sarcosine => Glycine. Sarcosine + H2O + Oxygen <=> Glycine + Formaldehyde + Hydrogen peroxide (R00610, EC 1.5.3.1). Catalysed by sarcosine oxidase / L-pipecolate oxidase: 139939205.
L-Serine => Pyruvate. L-Serine <=> Pyruvate + Ammonia (R00220, EC 4.3.1.17, 4.3.1.19). Catalysed by threonine dehydratase: 139946003; L-serine/L-threonine ammonia-lyase: 139939073.
L-Threonine <=> Glycine. L-Threonine <=> Glycine + Acetaldehyde (R00751, EC 4.1.2.48). Catalysed by threonine aldolase: 139943982.
Glycine => Glyoxylate. Glycine + H2O + Oxygen <=> Glyoxylate + Ammonia + Hydrogen peroxide (R00366, EC 1.4.3.3). Catalysed by D-amino-acid oxidase: 139952267.
Glycine <=> Sarcosine. S-Adenosyl-L-methionine + Glycine <=> S-Adenosyl-L-homocysteine + Sarcosine (R00367, EC 2.1.1.20). Catalysed by glycine N-methyltransferase: 139948417.
Glycine <=> L-2-Amino-3-oxobutanoic acid. Acetyl-CoA + Glycine <=> CoA + L-2-Amino-3-oxobutanoic acid (R00371, EC 2.3.1.29). Catalysed by glycine C-acetyltransferase: 139948686.
Glycine <=> Glyoxylate. Glycine + 2-Oxoglutarate <=> Glyoxylate + L-Glutamate (R00372, EC 2.6.1.44). Catalysed by alanine-glyoxylate transaminase / (R)-3-amino-2-methylpropionate-pyruvate transaminase: 139935102; alanine-glyoxylate transaminase / serine-glyoxylate transaminase / serine-pyruvate transaminase: 139950881.
Glycine => 5-Aminolevulinate. Succinyl-CoA + Glycine <=> 5-Aminolevulinate + CoA + CO2 (R00830, EC 2.3.1.37). Catalysed by 5-aminolevulinate synthase: 139933855.
Glycine <=> L-Allothreonine. L-Allothreonine <=> Glycine + Acetaldehyde (R06171, EC 4.1.2.48). Catalysed by threonine aldolase: 139943982.
L-Threonine => 2-Oxobutanoate. L-Threonine <=> 2-Oxobutanoate + Ammonia (R00996, EC 4.3.1.19). Catalysed by threonine dehydratase: 139946003; L-serine/L-threonine ammonia-lyase: 139939073.
L-Threonine => L-2-Amino-3-oxobutanoic acid. L-Threonine + NAD+ <=> L-2-Amino-3-oxobutanoic acid + NADH + H+ (R01465, EC 1.1.1.103). Catalysed by threonine 3-dehydrogenase: 139952122.
L-Serine <=> Hydroxypyruvate. L-Serine + Pyruvate <=> Hydroxypyruvate + L-Alanine (R00585, EC 2.6.1.51). Catalysed by alanine-glyoxylate transaminase / serine-glyoxylate transaminase / serine-pyruvate transaminase: 139950881.
L-Serine <=> Glycine. L-Serine + Glyoxylate <=> Hydroxypyruvate + Glycine (R00588, EC 2.6.1.45). Catalysed by alanine-glyoxylate transaminase / serine-glyoxylate transaminase / serine-pyruvate transaminase: 139950881.
L-Serine => L-Cysteine. L-Serine + Hydrogen sulfide <=> L-Cysteine + H2O (R00891, EC 4.2.1.22). Catalysed by cystathionine beta-synthase: 139951307, 139951311.
D-Glycerate => 2-Phospho-D-glycerate. D-Glycerate + ATP <=> 2-Phospho-D-glycerate + ADP (R08572, EC 2.7.1.165). Catalysed by glycerate 2-kinase: 139934011.
2-Phospho-D-glycerate <=> 3-Phospho-D-glycerate (R01518, EC 5.4.2.12). Catalysed by 2,3-bisphosphoglycerate-independent phosphoglycerate mutase: 139940373.

## Modules complete in this genome
Serine biosynthesis, glycerate-3P => serine (M00020)
Cysteine biosynthesis, homocysteine + serine => cysteine (M00338)
Creatine pathway (M00047)
Betaine biosynthesis, choline => betaine (M00555)
Glycine cleavage system (M00621)
Betaine metabolism, animals, betaine => glycine (M00974)
